Biosynthesis of unsaturated fatty acids - Pseudomonas veronii
KEGG pathway pvr01040
Organism: Pseudomonas veronii (Prokaryotes > Bacteria > other Gammaproteobacteria > Pseudomonas)
Projected from a reference pathway through KEGG orthologs, so not all of it need apply to this organism.
Class: Metabolism > Lipid metabolism

Reactions:
  (6Z,9Z,12Z,15Z,18Z,21Z)-Tetracosahexaenoyl-CoA => (2E,6Z,9Z,12Z,15Z,18Z,21Z)-Tetracosaheptaenoyl-CoA. (6Z,9Z,12Z,15Z,18Z,21Z)-Tetracosahexaenoyl-CoA + Oxygen <=> (2E,6Z,9Z,12Z,15Z,18Z,21Z)-Tetracosaheptaenoyl-CoA + Hydrogen peroxide (R07934, EC 1.3.3.6). Catalysed by acyl-CoA oxidase: PverR02_16000.
  (6Z,9Z,12Z,15Z,18Z)-Tetracosapentaenoyl-CoA => (2E,6Z,9Z,12Z,15Z,18Z)-Tetracosahexaenoyl-CoA. (6Z,9Z,12Z,15Z,18Z)-Tetracosapentaenoyl-CoA + Oxygen <=> (2E,6Z,9Z,12Z,15Z,18Z)-Tetracosahexaenoyl-CoA + Hydrogen peroxide (R07950, EC 1.3.3.6). Catalysed by acyl-CoA oxidase: PverR02_16000.
  Palmitoyl-CoA => Hexadecanoic acid. Palmitoyl-CoA + H2O <=> CoA + Hexadecanoic acid (R01274, EC 3.1.2.2, 3.1.2.20, 3.1.2.-). Catalysed by acyl-CoA thioesterase I: PverR02_08785; acyl-CoA thioesterase II: PverR02_27510; acyl-CoA thioesterase: PverR02_30940.
  Stearoyl-CoA => Oleoyl-CoA. Stearoyl-CoA + 2 Ferrocytochrome b5 + Oxygen + 2 H+ <=> Oleoyl-CoA + 2 Ferricytochrome b5 + 2 H2O (R02222, EC 1.14.19.1). Catalysed by stearoyl-CoA desaturase (Delta-9 desaturase): PverR02_01085.
  Palmitoyl-CoA => Palmitoleoyl-CoA. Palmitoyl-CoA + 2 Ferrocytochrome b5 + Oxygen + 2 H+ <=> Palmitoleoyl-CoA + 2 Ferricytochrome b5 + 2 H2O (R12173, EC 1.14.19.1). Catalysed by stearoyl-CoA desaturase (Delta-9 desaturase): PverR02_01085.
